Organism: Mus musculus (translated from human by orthology)
Evidence: text mining, prediction, high-throughput screens or automatic expansion of pathway diagrams; not curated as such by hand

Text-mined or predicted regulation:
Transcription factors without a cited paper, each regulates transcription of [this gene product]: Bhlhe22, Spib [ReMap, DoRothEA confidence D]; Cebpa [ARACNe-GTEx, PAZAR, DoRothEA confidence D]; Ctcf [ENCODE-distal, PAZAR, DoRothEA confidence D]; E2f1, Egr1, Esr1, Fos, Foxa1, Hnf4a, Spi1, Stat1, Tfap2c [PAZAR, DoRothEA confidence D]; Ep300, Max, Rad21 [ENCODE-distal]

Target: Adam19
Identifier: O35674
Protein name: Disintegrin and metalloproteinase domain-containing protein 19